MapMan bin: Cell wall organisation > cell wall proteins > hydroxyproline-rich glycoprotein activities > arabinogalactan-protein activities
Species: Setaria viridis
Database: MapMan bin assignment (PLAZA 5.0)
Identifier: 21.4.1.1
Parent bin: Cell wall organisation > cell wall proteins > hydroxyproline-rich glycoprotein activities
Child terms with annotated genes: Cell wall organisation > cell wall proteins > hydroxyproline-rich glycoprotein activities > arabinogalactan-protein activities > classical arabinogalactan protein (6); Cell wall organisation > cell wall proteins > hydroxyproline-rich glycoprotein activities > arabinogalactan-protein activities > Fasciclin-type arabinogalactan protein (FLA) (22); Cell wall organisation > cell wall proteins > hydroxyproline-rich glycoprotein activities > arabinogalactan-protein activities > Xylogen-type arabinogalactan protein (XYP/XYLP) (13); Cell wall organisation > cell wall proteins > hydroxyproline-rich glycoprotein activities > arabinogalactan-protein activities > arabinogalactan protein glycosylation (10)

Cell wall organisation > cell wall proteins > hydroxyproline-rich glycoprotein activities > arabinogalactan-protein activities > classical arabinogalactan protein (6):
LOC117837521, LOC117855482, LOC117859556, Sevir.2G443000, LOC117862596, Sevir.9G515900

Cell wall organisation > cell wall proteins > hydroxyproline-rich glycoprotein activities > arabinogalactan-protein activities > Fasciclin-type arabinogalactan protein (FLA) (22):
LOC117836329, LOC117837183, LOC117842448, LOC117842576, LOC117842847, LOC117843557, LOC117844909, LOC117847135, LOC117850367, LOC117850869, LOC117853761, LOC117854056, LOC117854749, LOC117856715, LOC117857317, LOC117859958, LOC117860967, LOC117862100, LOC117862596, LOC117863178, LOC117864747, LOC117865441

Cell wall organisation > cell wall proteins > hydroxyproline-rich glycoprotein activities > arabinogalactan-protein activities > Xylogen-type arabinogalactan protein (XYP/XYLP) (13):
- LOC117836710 (non-specific lipid transfer protein GPI-anchored 15)
- LOC117836862 (non-specific lipid transfer protein GPI-anchored 11)
- LOC117837649 (non-specific lipid transfer protein GPI-anchored 14)
- LOC117837763 (uncharacterized LOC117837763)
- LOC117839078 (non-specific lipid transfer protein GPI-anchored 14)
- LOC117840167 (non-specific lipid transfer protein GPI-anchored 5)
- LOC117842150 (non-specific lipid transfer protein GPI-anchored 14)
- LOC117843082 (non-specific lipid transfer protein GPI-anchored 5)
- LOC117845722 (non-specific lipid transfer protein GPI-anchored 15)
- LOC117845723 (non-specific lipid transfer protein GPI-anchored 5)
- LOC117849949 (uncharacterized LOC117849949)
- LOC117857100 (non-specific lipid transfer protein GPI-anchored 2)
- LOC117862740 (non-specific lipid transfer protein GPI-anchored 15)

Cell wall organisation > cell wall proteins > hydroxyproline-rich glycoprotein activities > arabinogalactan-protein activities > arabinogalactan protein glycosylation (10):
LOC117857878, LOC117846170, LOC117836334, LOC117860597, LOC117846169, LOC117841037, LOC117850699, LOC117839982, LOC117852715, LOC117861286
